Organism: Malus domestica
Source: MapMan bin assignment (PLAZA 5.0)

Genes assigned to this bin (2):
- MD08G1133800
- MD15G1110400

MapMan bin: Cell cycle organisation > cytokinesis > endoplasmic reticulum (ER) reorganisation > regulatory E3 ubiquitin protein ligase (LUNAPARK)
Identifier: 13.4.5.3
Parent bin: Cell cycle organisation > cytokinesis > endoplasmic reticulum (ER) reorganisation
